ALG5: predicted functional interactions
Reactome functional interaction network. Organism: Homo sapiens.

ALG5 has a predicted functional interaction (classifier score) with ALG12 (0.90), ALG13 (0.89), ALG14 (0.95), ALG3 (0.94), ALG8 (0.91), ALG9 (0.90).